Organism: Eucalyptus grandis
Source: MapMan bin assignment (PLAZA 5.0)

Genes assigned to this bin (1):
- LOC104432906 (dolichol kinase EVAN)

MapMan bin: Protein modification > glycosylation > N-linked glycosylation > dolichol-phosphate biosynthesis > dolichol kinase (DOK)
Identifier: 18.1.1.1.4
Parent bin: Protein modification > glycosylation > N-linked glycosylation > dolichol-phosphate biosynthesis
